Terpenoid backbone biosynthesis - Hymenobacter cellulosivorans
KEGG pathway hcf00900
Organism: Hymenobacter cellulosivorans (Prokaryotes > Bacteria > Bacteroidota > Hymenobacter)
Projected from a reference pathway through KEGG orthologs, so not all of it need apply to this organism.
Class: Metabolism > Metabolism of terpenoids and polyketides

Terpenoids, also known as isoprenoids, are a large class of natural products consisting of isoprene (C5) units. There are two biosynthetic pathways, the mevalonate pathway and the non-mevalonate pathway or the MEP/DOXP pathway, for the terpenoid building blocks: isopentenyl diphosphate (IPP) and dimethylallyl diphosphate (DMAPP). The action of prenyltransferases then generates higher-order building blocks: geranyl diphosphate (GPP), farsenyl diphosphate (FPP), and geranylgeranyl diphosphate (GGPP), which are the precursors of monoterpenoids (C10), sesquiterpenoids (C15), and diterpenoids (C20), respectively. Condensation of these building blocks gives rise to the precursors of sterols (C30) and carotenoids (C40). The MEP/DOXP pathway is absent in higher animals and fungi, but in green plants the MEP/DOXP and mevalonate pathways co-exist in separate cellular compartments. The MEP/DOXP pathway, operating in the plastids, is responsible for the formation of essential oil monoterpenes and linalyl acetate, some sesquiterpenes, diterpenes, and carotenoids and phytol. The mevalonate pathway, operating in the cytosol, gives rise to triterpenes, sterols, and most sesquiterpenes.

C5 isoprenoid biosynthesis, non-mevalonate pathway (module M00096, partly present):
1. D-Glyceraldehyde 3-phosphate + Pyruvate <=> 1-Deoxy-D-xylulose 5-phosphate. Pyruvate + D-Glyceraldehyde 3-phosphate <=> 1-Deoxy-D-xylulose 5-phosphate + CO2 (R05636, EC 2.2.1.7). Catalysed by 1-deoxy-D-xylulose-5-phosphate synthase: dxs (MUN80_01550).
2. 1-Deoxy-D-xylulose 5-phosphate => 2-C-Methyl-D-erythritol 4-phosphate. 2-C-Methyl-D-erythritol 4-phosphate + NADP+ <=> 1-Deoxy-D-xylulose 5-phosphate + NADPH + H+ (R05688, EC 1.1.1.267). Catalysed by 1-deoxy-D-xylulose-5-phosphate reductoisomerase: MUN80_24395.
3. 2-C-Methyl-D-erythritol 4-phosphate => 4-(Cytidine 5'-diphospho)-2-C-methyl-D-erythritol. Reaction R05633. No gene is listed for this step.
4. 4-(Cytidine 5'-diphospho)-2-C-methyl-D-erythritol => 2-Phospho-4-(cytidine 5'-diphospho)-2-C-methyl-D-erythritol. 4-(Cytidine 5'-diphospho)-2-C-methyl-D-erythritol + ATP <=> 2-Phospho-4-(cytidine 5'-diphospho)-2-C-methyl-D-erythritol + ADP (R05634, EC 2.7.1.148). Catalysed by 4-diphosphocytidyl-2-C-methyl-D-erythritol kinase: ispE (MUN80_10120).
5. 2-Phospho-4-(cytidine 5'-diphospho)-2-C-methyl-D-erythritol => 2-C-Methyl-D-erythritol 2,4-cyclodiphosphate. 2-Phospho-4-(cytidine 5'-diphospho)-2-C-methyl-D-erythritol <=> 2-C-Methyl-D-erythritol 2,4-cyclodiphosphate + CMP (R05637, EC 4.6.1.12). Catalysed by 2-C-methyl-D-erythritol 2,4-cyclodiphosphate synthase: ispF (MUN80_06920).
6. 2-C-Methyl-D-erythritol 2,4-cyclodiphosphate => 1-Hydroxy-2-methyl-2-butenyl 4-diphosphate. 2-C-Methyl-D-erythritol 2,4-cyclodiphosphate + 2 Reduced ferredoxin <=> 1-Hydroxy-2-methyl-2-butenyl 4-diphosphate + H2O + 2 Oxidized ferredoxin (R08689, EC 1.17.7.1). Catalysed by (E)-4-hydroxy-3-methylbut-2-enyl-diphosphate synthase: ispG (MUN80_19125). Alternatively: 1-Hydroxy-2-methyl-2-butenyl 4-diphosphate + H2O + Oxidized flavodoxin <=> 2-C-Methyl-D-erythritol 2,4-cyclodiphosphate + Reduced flavodoxin (R10859, EC 1.17.7.3). Catalysed by (E)-4-hydroxy-3-methylbut-2-enyl-diphosphate synthase: ispG.
7. 1-Hydroxy-2-methyl-2-butenyl 4-diphosphate => Isopentenyl diphosphate. 1-Hydroxy-2-methyl-2-butenyl 4-diphosphate + 2 Reduced ferredoxin + 2 H+ <=> Isopentenyl diphosphate + 2 Oxidized ferredoxin + H2O (R05884, EC 1.17.7.4). Catalysed by 4-hydroxy-3-methylbut-2-en-1-yl diphosphate reductase: MUN80_03190, MUN80_09435, MUN80_12190.
8. Isopentenyl diphosphate <=> Dimethylallyl diphosphate. Reaction R01123. No gene is listed for this step.

C10-C20 isoprenoid biosynthesis, bacteria (module M00364, partly present):
1. Dimethylallyl diphosphate + Isopentenyl diphosphate => Geranyl diphosphate. Dimethylallyl diphosphate + Isopentenyl diphosphate <=> Diphosphate + Geranyl diphosphate (R01658, EC 2.5.1.1). Catalysed by geranylgeranyl diphosphate synthase, type II: MUN80_05160.
2. Geranyl diphosphate + Isopentenyl diphosphate => trans,trans-Farnesyl diphosphate. Geranyl diphosphate + Isopentenyl diphosphate <=> Diphosphate + trans,trans-Farnesyl diphosphate (R02003, EC 2.5.1.10). Catalysed by geranylgeranyl diphosphate synthase, type II: MUN80_05160.
3. trans,trans-Farnesyl diphosphate + Isopentenyl diphosphate => Geranylgeranyl diphosphate. trans,trans-Farnesyl diphosphate + Isopentenyl diphosphate <=> Diphosphate + Geranylgeranyl diphosphate (R02061, EC 2.5.1.29). Catalysed by geranylgeranyl diphosphate synthase, type II: MUN80_05160.

Further reactions:
* Acetyl-CoA <=> Acetoacetyl-CoA. 2 Acetyl-CoA <=> CoA + Acetoacetyl-CoA (R00238, EC 2.3.1.9). Catalysed by acetyl-CoA C-acetyltransferase: MUN80_15790.
* (S)-3-Hydroxy-3-methylglutaryl-CoA => (R)-Mevalonate. (R)-Mevalonate + CoA + 2 NADP+ <=> (S)-3-Hydroxy-3-methylglutaryl-CoA + 2 NADPH + 2 H+ (R02082, EC 1.1.1.34). Catalysed by hydroxymethylglutaryl-CoA reductase (NADPH): MUN80_03630.
* 1-Hydroxy-2-methyl-2-butenyl 4-diphosphate => Dimethylallyl diphosphate. Dimethylallyl diphosphate + 2 Oxidized ferredoxin + H2O <=> 1-Hydroxy-2-methyl-2-butenyl 4-diphosphate + 2 Reduced ferredoxin + 2 H+ (R08210, EC 1.17.7.4). Catalysed by 4-hydroxy-3-methylbut-2-en-1-yl diphosphate reductase: MUN80_03190, MUN80_09435, MUN80_12190.
* trans,trans-Farnesyl diphosphate => di-trans,poly-cis-Undecaprenyl diphosphate. trans,trans-Farnesyl diphosphate + 8 Isopentenyl diphosphate <=> di-trans,poly-cis-Undecaprenyl diphosphate + 8 Diphosphate (R06447, EC 2.5.1.31). Catalysed by undecaprenyl diphosphate synthase: MUN80_07195.
* trans,trans-Farnesyl diphosphate => all-trans-Octaprenyl diphosphate. trans,trans-Farnesyl diphosphate + 5 Isopentenyl diphosphate <=> all-trans-Octaprenyl diphosphate + 5 Diphosphate (R09248, EC 2.5.1.90). Catalysed by octaprenyl-diphosphate synthase: MUN80_12370.

Compounds on the reference map, across all species:
Pyruvate; Acetyl-CoA; D-Glyceraldehyde 3-phosphate; Isopentenyl diphosphate; Dimethylallyl diphosphate; Acetoacetyl-CoA; Geranyl diphosphate; Geranylgeranyl diphosphate; (S)-3-Hydroxy-3-methylglutaryl-CoA; (R)-Mevalonate; trans,trans-Farnesyl diphosphate; (R)-5-Phosphomevalonate; (2E,6E)-Farnesol; (R)-5-Diphosphomevalonate; all-trans-Hexaprenyl diphosphate; cis-1,4-Polyisoprene; 2-trans,6-trans-Farnesal; all-trans-Nonaprenyl diphosphate; all-trans-Octaprenyl diphosphate; all-trans-Heptaprenyl diphosphate; all-trans-Pentaprenyl diphosphate; Protein C-terminal S-farnesyl-L-cysteine; di-trans,poly-cis-Undecaprenyl diphosphate; Protein C-terminal S-farnesyl-L-cysteine methyl ester; Phytyl diphosphate; ditrans,polycis-Polyprenyl diphosphate; Polyprenol; 2-C-Methyl-D-erythritol 4-phosphate; 4-(Cytidine 5'-diphospho)-2-C-methyl-D-erythritol; 2-Phospho-4-(cytidine 5'-diphospho)-2-C-methyl-D-erythritol; 1-Deoxy-D-xylulose 5-phosphate; 2-C-Methyl-D-erythritol 2,4-cyclodiphosphate; 1-Hydroxy-2-methyl-2-butenyl 4-diphosphate; Isoprene; 2-cis,6-trans-Farnesyl diphosphate; all-trans-Decaprenyl diphosphate; trans,octacis-Decaprenyl diphosphate; Farnesylcysteine; 2-cis,6-cis-Farnesyl diphosphate; tritrans,heptacis-Undecaprenyl diphosphate; trans,polycis-Polyprenyl diphosphate; S-Farnesyl protein; trans,trans-Farnesyl phosphate; Isopentenyl phosphate; (R)-Mevalonate 3-phosphate; (R)-Mevalonate 3,5-bisphosphate; trans-Anhydromevalonate 5-phosphate

Related pathways:
* Glycolysis / Gluconeogenesis; Ubiquinone and other terpenoid-quinone biosynthesis; Cysteine and methionine metabolism; Carotenoid biosynthesis
